Phenylalanine, tyrosine and tryptophan biosynthesis in Agathobaculum sp. Marseille-P4005 (metagenomic species pangenome msp_1381)
Subsystem of Gut microbiome atlas model msp_1381, a genome-scale metabolic model of Agathobaculum sp. Marseille-P4005 (metagenomic species pangenome msp_1381). It holds 10 reactions.
The model file names no subsystems; reactions are grouped by the subsystem or pathway that their identifiers have in BiGG, VMH, KEGG or MetaCyc, so a group may be only a fragment of its pathway.

reaction | equation | compartment | EC | gene rule | PMID
rxn01332: Phosphoenolpyruvate:D-erythrose-4-phosphate | H2O + Phosphoenolpyruvate + D-Erythrose4-phosphate → Phosphate + H+ + DAHP | cytosol | 2.5.1.54, 4.1.2.15 | - | -
rxn02212: 2-Dehydro-3-deoxy-D-arabino-heptonate 7-phosphate phosphate-lyase | DAHP → Phosphate + H+ + 5-Dehydroquinate | cytosol | 4.2.3.4, 4.6.1.3 | - | -
rxn02213: 3-Dehydroquinate hydro-lyase | 5-Dehydroquinate → H2O + 3-Dehydroshikimate | cytosol | 4.2.1.10 | - | -
rxn01188: 3-Dehydroshikimate hydro-lyase | 3-Dehydroshikimate → H2O + Protocatechuate | cytosol | 4.2.1.- | - | -
rxn01740: Shikimate:NADP+ 5-oxidoreductase | NADP + Shikimate ⇌ NADPH + H+ + 3-Dehydroshikimate | cytosol | 1.1.1.25, 1.1.1.282 | - | -
rxn01739: ATP:shikimate 3-phosphotransferase | ATP + Shikimate → ADP + 3-phosphoshikimate | cytosol | 2.7.1.71 | - | -
rxn02476: Phosphoenolpyruvate:3-phosphoshikimate | Phosphoenolpyruvate + 3-phosphoshikimate ⇌ Phosphate + H+ + 5-O--1-Carboxyvinyl-3-phosphoshikimate | cytosol | 2.5.1.19 | - | -
rxn01255: 5-O-(1-Carboxyvinyl)-3-phosphoshikimate phosphate-lyase | 5-O--1-Carboxyvinyl-3-phosphoshikimate → Phosphate + H+ + Chorismate | cytosol | 4.2.3.5 | - | -
rxn00726: Chorismate pyruvate-lyase (amino-accepting) | NH3 + Chorismate → H2O + Pyruvate + H+ + Anthranilate | cytosol | 4.1.3.27 | - | -
rxn00727: Chorismate pyruvate-lyase (amino-accepting) | L-Glutamine + Chorismate → Pyruvate + L-Glutamate + H+ + Anthranilate | cytosol | 4.1.3.27 | - | -